Organism: Pseudotabrizicola alkalilacus. Proteins placed by automatic annotation (unreviewed entries).

Sub-pathway: dUMP from dCTP (dUTP route)
Step 2 of 2: dUTP diphosphatase (EC 3.6.1.23). Genes: dut (D1012_03020, A0A411Z7U6)
  dUTP + H2O = dUMP + diphosphate + H(+) [RHEA:10248]

Pathway: dUMP biosynthesis (pyrimidine metabolism) in Pseudotabrizicola alkalilacus.
